Organism: Actinocrispum wychmicini. Proteins placed by automatic annotation (unreviewed entries).

Sub-pathway: L-leucine from 3-methyl-2-oxobutanoate
Step 1 of 4: 2-isopropylmalate synthase (EC 2.3.3.13). Genes: leuA (EV192_101122, A0A4R2JWY2), leuA (EV192_102166, A0A4R2JXU1)
  3-methyl-2-oxobutanoate + acetyl-CoA + H2O = (2S)-2-isopropylmalate + CoA + H(+) [RHEA:21524]
Step 2 of 4: 3-isopropylmalate dehydratase (EC 4.2.1.33). Genes: leuD (EV192_106519, A0A4R2JDN8), leuC (EV192_106520, A0A4R2JS91)
  (2R,3S)-3-isopropylmalate = (2S)-2-isopropylmalate [RHEA:32287]
Step 3 of 4: 3-isopropylmalate dehydrogenase (EC 1.1.1.85). Genes: leuB (EV192_106533, A0A4R2JJ74)
  (2R,3S)-3-isopropylmalate + NAD(+) = 4-methyl-2-oxopentanoate + CO2 + NADH [RHEA:32271]
Step 4 of 4: branched-chain-amino-acid transaminase (EC 2.6.1.42). Genes: EV192_11696 (A0A4R2IRV5)
  L-isoleucine + 2-oxoglutarate = (S)-3-methyl-2-oxopentanoate + L-glutamate [RHEA:24801]
  L-valine + 2-oxoglutarate = 3-methyl-2-oxobutanoate + L-glutamate [RHEA:24813]
  L-leucine + 2-oxoglutarate = 4-methyl-2-oxopentanoate + L-glutamate [RHEA:18321]

Pathway: L-leucine biosynthesis (amino-acid biosynthesis) in Actinocrispum wychmicini.
